# Aminoacyl-tRNA biosynthesis - Oceanobacillus zhaokaii
KEGG pathway ocn00970
Organism: Oceanobacillus zhaokaii (Prokaryotes > Bacteria > Bacilli > Oceanobacillus)
The steps and any description are KEGG's general ones. This genome's genes are matched to them by orthology.
Class: Genetic Information Processing > Translation

[Reactions]
- L-Tyrosine => L-Tyrosyl-tRNA(Tyr). ATP + L-Tyrosine + tRNA(Tyr) <=> AMP + Diphosphate + L-Tyrosyl-tRNA(Tyr) (R02918, EC 6.1.1.1). Catalysed by tyrosyl-tRNA synthetase: CUC15_12640.
- L-Alanine => L-Alanyl-tRNA. ATP + L-Alanine + tRNA(Ala) <=> AMP + Diphosphate + L-Alanyl-tRNA (R03038, EC 6.1.1.7). Catalysed by alanyl-tRNA synthetase: CUC15_02330, CUC15_11735.
- L-Arginine => L-Arginyl-tRNA(Arg). ATP + L-Arginine + tRNA(Arg) <=> AMP + Diphosphate + L-Arginyl-tRNA(Arg) (R03646, EC 6.1.1.19). Catalysed by arginyl-tRNA synthetase: CUC15_17695.
- L-Asparagine => L-Asparaginyl-tRNA(Asn). ATP + L-Asparagine + tRNA(Asn) <=> AMP + Diphosphate + L-Asparaginyl-tRNA(Asn) (R03648, EC 6.1.1.22). Catalysed by asparaginyl-tRNA synthetase: asnC (CUC15_10510).
- L-Asparaginyl-tRNA(Asn) => L-Aspartyl-tRNA(Asn). L-Asparaginyl-tRNA(Asn) + L-Glutamate + Orthophosphate + ADP <=> L-Aspartyl-tRNA(Asn) + L-Glutamine + ATP + H2O (R04212, EC 6.3.5.6). Catalysed by aspartyl-tRNA(Asn)/glutamyl-tRNA(Gln) amidotransferase subunit A: gatA (CUC15_04160); aspartyl-tRNA(Asn)/glutamyl-tRNA(Gln) amidotransferase subunit B: CUC15_04165; aspartyl-tRNA(Asn)/glutamyl-tRNA(Gln) amidotransferase subunit C: CUC15_04155.
- L-Cysteine => L-Cysteinyl-tRNA(Cys). ATP + L-Cysteine + tRNA(Cys) <=> AMP + Diphosphate + L-Cysteinyl-tRNA(Cys) (R03650, EC 6.1.1.16). Catalysed by cysteinyl-tRNA synthetase: cysS (CUC15_00555).
- L-Glutamate => L-Glutamyl-tRNA(Gln). ATP + L-Glutamate + tRNA(Gln) <=> AMP + Diphosphate + L-Glutamyl-tRNA(Gln) (R03651, EC 6.1.1.24). Catalysed by nondiscriminating glutamyl-tRNA synthetase: CUC15_00545.
- Glutaminyl-tRNA => L-Glutamyl-tRNA(Gln). Glutaminyl-tRNA + L-Glutamate + Orthophosphate + ADP <=> L-Glutamyl-tRNA(Gln) + L-Glutamine + ATP + H2O (R03905, EC 6.3.5.7). Catalysed by aspartyl-tRNA(Asn)/glutamyl-tRNA(Gln) amidotransferase subunit A: gatA; aspartyl-tRNA(Asn)/glutamyl-tRNA(Gln) amidotransferase subunit B: CUC15_04165; aspartyl-tRNA(Asn)/glutamyl-tRNA(Gln) amidotransferase subunit C: CUC15_04155.
- Glycine => Glycyl-tRNA(Gly). ATP + Glycine + tRNA(Gly) <=> AMP + Diphosphate + Glycyl-tRNA(Gly) (R03654, EC 6.1.1.14). Catalysed by glycyl-tRNA synthetase alpha chain: glyQ (CUC15_11390); glycyl-tRNA synthetase beta chain: CUC15_11385.
- L-Histidine => L-Histidyl-tRNA(His). ATP + L-Histidine + tRNA(His) <=> AMP + Diphosphate + L-Histidyl-tRNA(His) (R03655, EC 6.1.1.21). Catalysed by histidyl-tRNA synthetase: CUC15_11795.
- L-Isoleucine => L-Isoleucyl-tRNA(Ile). ATP + L-Isoleucine + tRNA(Ile) <=> AMP + Diphosphate + L-Isoleucyl-tRNA(Ile) (R03656, EC 6.1.1.5). Catalysed by isoleucyl-tRNA synthetase: CUC15_08805.
- L-Leucine => L-Leucyl-tRNA. ATP + L-Leucine + tRNA(Leu) <=> AMP + Diphosphate + L-Leucyl-tRNA (R03657, EC 6.1.1.4). Catalysed by leucyl-tRNA synthetase: CUC15_13155.
- L-Lysine => L-Lysyl-tRNA. ATP + L-Lysine + tRNA(Lys) <=> AMP + Diphosphate + L-Lysyl-tRNA (R03658, EC 6.1.1.6). Catalysed by lysyl-tRNA synthetase, class II: lysS (CUC15_00430).
- L-Methionine => L-Methionyl-tRNA. ATP + L-Methionine + tRNA(Met) <=> AMP + Diphosphate + L-Methionyl-tRNA (R03659, EC 6.1.1.10). Catalysed by methionyl-tRNA synthetase: CUC15_00235.
- L-Methionyl-tRNA + 10-Formyltetrahydrofolate <=> Tetrahydrofolate + N-Formylmethionyl-tRNA (R03940, EC 2.1.2.9). Catalysed by methionyl-tRNA formyltransferase: CUC15_08920.
- L-Phenylalanine => L-Phenylalanyl-tRNA(Phe). ATP + L-Phenylalanine + tRNA(Phe) <=> AMP + Diphosphate + L-Phenylalanyl-tRNA(Phe) (R03660, EC 6.1.1.20). Catalysed by phenylalanyl-tRNA synthetase alpha chain: CUC15_12195; phenylalanyl-tRNA synthetase beta chain: CUC15_12190.
- L-Proline => L-Prolyl-tRNA(Pro). ATP + L-Proline + tRNA(Pro) <=> AMP + Diphosphate + L-Prolyl-tRNA(Pro) (R03661, EC 6.1.1.15). Catalysed by prolyl-tRNA synthetase: CUC15_02880.
- L-Serine => L-Seryl-tRNA(Ser). ATP + L-Serine + tRNA(Ser) <=> AMP + Diphosphate + L-Seryl-tRNA(Ser) (R03662, EC 6.1.1.11). Catalysed by seryl-tRNA synthetase: CUC15_00060.
- L-Threonine => L-Threonyl-tRNA(Thr). ATP + L-Threonine + tRNA(Thr) <=> AMP + Diphosphate + L-Threonyl-tRNA(Thr) (R03663, EC 6.1.1.3). Catalysed by threonyl-tRNA synthetase: CUC15_12290.
- L-Tryptophan => L-Tryptophanyl-tRNA(Trp). ATP + L-Tryptophan + tRNA(Trp) <=> AMP + Diphosphate + L-Tryptophanyl-tRNA(Trp) (R03664, EC 6.1.1.2). Catalysed by tryptophanyl-tRNA synthetase: trpS (CUC15_07570).
- L-Valine => L-Valyl-tRNA(Val). ATP + L-Valine + tRNA(Val) <=> AMP + Diphosphate + L-Valyl-tRNA(Val) (R03665, EC 6.1.1.9). Catalysed by valyl-tRNA synthetase: CUC15_11975.
- L-Aspartate => L-Aspartyl-tRNA(Asp). tRNA(Asp) + L-Aspartate + ATP <=> L-Aspartyl-tRNA(Asp) + Diphosphate + AMP (R05577, EC 6.1.1.12). Catalysed by aspartyl-tRNA synthetase: CUC15_11790.
- L-Glutamate => L-Glutamyl-tRNA(Glu). tRNA(Glu) + L-Glutamate + ATP <=> L-Glutamyl-tRNA(Glu) + Diphosphate + AMP (R05578, EC 6.1.1.24). Catalysed by nondiscriminating glutamyl-tRNA synthetase: CUC15_00545.
- L-Serine => L-Seryl-tRNA(Sec). ATP + L-Serine + tRNA(Sec) <=> AMP + Diphosphate + L-Seryl-tRNA(Sec) (R08218, EC 6.1.1.11). Catalysed by seryl-tRNA synthetase: CUC15_00060.

[Other genes on the map]
- CUC15_00490: tRNA-Ala [K14218]
- CUC15_01030: tRNA-Ala [K14218]
- CUC15_02455: tRNA-Ala [K14218]
- CUC15_04575: tRNA-Ala [K14218]
- CUC15_18655: tRNA-Ala [K14218]
- CUC15_00090: tRNA-Arg [K14219]
- CUC15_00480: tRNA-Arg [K14219]
- CUC15_03255: tRNA-Arg [K14219]
- CUC15_04565: tRNA-Arg [K14219]
- CUC15_04615: tRNA-Arg [K14219]
- CUC15_12055: tRNA-Arg [K14219]
- CUC15_14035: tRNA-Arg [K14219]
- CUC15_18665: tRNA-Arg [K14219]
- CUC15_01045: tRNA-Asn [K14220]
- CUC15_03220: tRNA-Asn [K14220]
- CUC15_04620: tRNA-Asn [K14220]
- CUC15_05550: tRNA-Asn [K14220]
- CUC15_11310: tRNA-Asn [K14220]
- CUC15_18720: tRNA-Asn [K14220]
- CUC15_03235: tRNA-Asp [K14221]
- CUC15_03295: tRNA-Asp [K14221]
- CUC15_04525: tRNA-Asp [K14221]
- CUC15_05575: tRNA-Asp [K14221]
- CUC15_18700: tRNA-Asp [K14221]
- CUC15_05610: tRNA-Cys [K14222]
- CUC15_01180: tRNA-Gln [K14223]
- CUC15_03240: tRNA-Gln [K14223]
- CUC15_04540: tRNA-Gln [K14223]
- CUC15_05600: tRNA-Gln [K14223]
- CUC15_01160: tRNA-Glu [K14224]
- CUC15_03230: tRNA-Glu [K14224]
- CUC15_04510: tRNA-Glu [K14224]
- CUC15_05560: tRNA-Glu [K14224]
- CUC15_18715: tRNA-Glu [K14224]
- CUC15_00470: tRNA-Gly [K14225]
- CUC15_03265: tRNA-Gly [K14225]
- CUC15_04555: tRNA-Gly [K14225]
- CUC15_04605: tRNA-Gly [K14225]
- CUC15_05605: tRNA-Gly [K14225]
- CUC15_06890: tRNA-Gly [K14225]
- CUC15_12060: tRNA-Gly [K14225]
- CUC15_18650: tRNA-Gly [K14225]
- CUC15_04585: tRNA-His [K14226]
- CUC15_05595: tRNA-His [K14226]
- CUC15_11300: tRNA-His [K14226]
- CUC15_18685: tRNA-His [K14226]
- CUC15_01025: tRNA-Ile [K14227]
- CUC15_03270: tRNA-Ile [K14227]
- CUC15_04610: tRNA-Ile [K14227]
- CUC15_18645: tRNA-Ile [K14227]
- CUC15_00465: tRNA-Leu [K14228]
- CUC15_00475: tRNA-Leu [K14228]
- CUC15_03250: tRNA-Leu [K14228]
- CUC15_04550: tRNA-Leu [K14228]
- CUC15_04560: tRNA-Leu [K14228]
- CUC15_05615: tRNA-Leu [K14228]
- CUC15_18670: tRNA-Leu [K14228]
- CUC15_18675: tRNA-Leu [K14228]
- CUC15_00460: tRNA-Lys [K14229]
- CUC15_01185: tRNA-Lys [K14229]
- CUC15_03245: tRNA-Lys [K14229]
- CUC15_04545: tRNA-Lys [K14229]
- CUC15_06530: tRNA-Lys [K14229]
- CUC15_18680: tRNA-Lys [K14229]
- CUC15_00360: tRNA-Met [K14230]
- CUC15_03290: tRNA-Met [K14230]
- CUC15_04520: tRNA-Met [K14230]
- CUC15_04580: tRNA-Met [K14230]
- CUC15_04590: tRNA-Met [K14230]
- CUC15_05570: tRNA-Met [K14230]
- CUC15_11295: tRNA-Met [K14230]
- CUC15_11305: tRNA-Met [K14230]
- CUC15_18705: tRNA-Met [K14230]
- CUC15_04600: tRNA-Phe [K14231]
- CUC15_05580: tRNA-Phe [K14231]
- CUC15_11285: tRNA-Phe [K14231]
- CUC15_18690: tRNA-Phe [K14231]
- CUC15_00485: tRNA-Pro [K14232]
- CUC15_03260: tRNA-Pro [K14232]
- CUC15_04570: tRNA-Pro [K14232]
- CUC15_18660: tRNA-Pro [K14232]
- CUC15_00065: tRNA-Ser [K14233]
- CUC15_03225: tRNA-Ser [K14233]
- CUC15_04595: tRNA-Ser [K14233]
- CUC15_05555: tRNA-Ser [K14233]
- CUC15_11290: tRNA-Ser [K14233]
- CUC15_18695: tRNA-Ser [K14233]
- CUC15_00455: tRNA-Thr [K14234]
- CUC15_01050: tRNA-Thr [K14234]
- CUC15_01170: tRNA-Thr [K14234]
- CUC15_04530: tRNA-Thr [K14234]
- CUC15_18725: tRNA-Thr [K14234]
- CUC15_05590: tRNA-Trp [K14235]
- CUC15_01175: tRNA-Tyr [K14236]
- CUC15_04535: tRNA-Tyr [K14236]
- CUC15_05585: tRNA-Tyr [K14236]
- CUC15_00450: tRNA-Val [K14237]
- CUC15_01165: tRNA-Val [K14237]
- CUC15_04515: tRNA-Val [K14237]
- CUC15_05565: tRNA-Val [K14237]
- CUC15_07725: tRNA-Val [K14237]
- CUC15_18710: tRNA-Val [K14237]
